Phenylalanine metabolism - Pseudomonas knackmussii
KEGG pathway pkc00360
Organism: Pseudomonas knackmussii (Prokaryotes > Bacteria > other Gammaproteobacteria > Pseudomonas)
Derived from the reference map by orthology, which does not show that the pathway is active here.
Class: Metabolism > Amino acid metabolism

## Phenylacetate degradation, phenylaxetate => acetyl-CoA/succinyl-CoA (module M00878, partly present)
1. Phenylacetic acid => Phenylacetyl-CoA. ATP + Phenylacetic acid + CoA <=> AMP + Diphosphate + Phenylacetyl-CoA (R02539, EC 6.2.1.30). Catalysed by phenylacetate-CoA ligase: paaK (PKB_2689).
2. Phenylacetyl-CoA => 2-(1,2-Epoxy-1,2-dihydrophenyl)acetyl-CoA. Phenylacetyl-CoA + Oxygen + NADPH + H+ <=> 2-(1,2-Epoxy-1,2-dihydrophenyl)acetyl-CoA + H2O + NADP+ (R09838, EC 1.14.13.149). Catalysed by ring-1,2-phenylacetyl-CoA epoxidase subunit PaaA: paaA (PKB_2687); ring-1,2-phenylacetyl-CoA epoxidase subunit PaaB: paaB (PKB_2686); ring-1,2-phenylacetyl-CoA epoxidase subunit PaaC: paac3 (PKB_2685); ring-1,2-phenylacetyl-CoA epoxidase subunit PaaD: paaD (PKB_2684); ring-1,2-phenylacetyl-CoA epoxidase subunit PaaE: paaE (PKB_2683).
3. 2-(1,2-Epoxy-1,2-dihydrophenyl)acetyl-CoA <=> 2-Oxepin-2(3H)-ylideneacetyl-CoA (R09837, EC 5.3.3.18). Catalysed by 2-(1,2-epoxy-1,2-dihydrophenyl)acetyl-CoA isomerase: paaG (PKB_2693), PKB_0120.
4. 2-Oxepin-2(3H)-ylideneacetyl-CoA => 3-Oxo-5,6-dehydrosuberyl-CoA semialdehyde. 2-Oxepin-2(3H)-ylideneacetyl-CoA + H2O <=> 3-Oxo-5,6-dehydrosuberyl-CoA semialdehyde (R09836, EC 3.3.2.12). Catalysed by oxepin-CoA hydrolase / 3-oxo-5,6-dehydrosuberyl-CoA semialdehyde dehydrogenase: paaZ (PKB_2681).
5. 3-Oxo-5,6-dehydrosuberyl-CoA semialdehyde => 3-Oxo-5,6-dehydrosuberyl-CoA. 3-Oxo-5,6-dehydrosuberyl-CoA semialdehyde + NADP+ + H2O <=> 3-Oxo-5,6-dehydrosuberyl-CoA + NADPH + H+ (R09820, EC 1.2.1.91). Catalysed by oxepin-CoA hydrolase / 3-oxo-5,6-dehydrosuberyl-CoA semialdehyde dehydrogenase: paaZ.
6. 3-Oxo-5,6-dehydrosuberyl-CoA => 5-Carboxy-2-pentenoyl-CoA. 3-Oxo-5,6-dehydrosuberyl-CoA + CoA <=> 5-Carboxy-2-pentenoyl-CoA + Acetyl-CoA (R09839, EC 2.3.1.223). Catalysed by 2-(1,2-epoxy-1,2-dihydrophenyl)acetyl-CoA isomerase: paaG, PKB_0120.
7. 5-Carboxy-2-pentenoyl-CoA => (3S)-3-Hydroxyadipyl-CoA. 5-Carboxy-2-pentenoyl-CoA + H2O <=> (3S)-3-Hydroxyadipyl-CoA (R06942, EC 4.2.1.17). Catalysed by enoyl-CoA hydratase: paaF (PKB_2694).
8. (3S)-3-Hydroxyadipyl-CoA => 3-Oxoadipyl-CoA. (3S)-3-Hydroxyadipyl-CoA + NAD+ <=> 3-Oxoadipyl-CoA + NADH + H+ (R06941, EC 1.1.1.157). Catalysed by 3-hydroxybutyryl-CoA dehydrogenase: paaH (PKB_2692), paac1 (PKB_0044), hbd (PKB_2721).
9. 3-Oxoadipyl-CoA => Succinyl-CoA. Reaction R00829. No gene is listed for this step.

## Further reactions
* trans-Cinnamate => cis-3-(3-Carboxyethenyl)-3,5-cyclohexadiene-1,2-diol. trans-Cinnamate + Oxygen + NADH + H+ <=> cis-3-(3-Carboxyethenyl)-3,5-cyclohexadiene-1,2-diol + NAD+ (R06783, EC 1.14.12.19). Catalysed by 3-phenylpropionate/trans-cinnamate dioxygenase ferredoxin component: PKB_3013.
* 2-Hydroxy-2,4-pentadienoate => 4-Hydroxy-2-oxopentanoate. 2-Hydroxy-2,4-pentadienoate + H2O <=> 4-Hydroxy-2-oxopentanoate (R02601, EC 4.2.1.80). Catalysed by 2-keto-4-pentenoate hydratase: mhpd3 (PKB_3607), mhpd1 (PKB_3259).
* 4-Hydroxy-2-oxopentanoate => Acetaldehyde. Acetaldehyde + Pyruvate <=> 4-Hydroxy-2-oxopentanoate (R00750, EC 4.1.3.39). Catalysed by 4-hydroxy 2-oxovalerate aldolase: PKB_1193, amng1 (PKB_3256), amng3 (PKB_3604).
* Acetaldehyde <=> Acetyl-CoA. Acetaldehyde + CoA + NAD+ <=> Acetyl-CoA + NADH + H+ (R00228, EC 1.2.1.10). Catalysed by acetaldehyde dehydrogenase: amnh3 (PKB_3605), amnh1 (PKB_3257).
* Phenylpropanoate => cis-3-(Carboxy-ethyl)-3,5-cyclo-hexadiene-1,2-diol. Phenylpropanoate + Oxygen + NADH + H+ <=> cis-3-(Carboxy-ethyl)-3,5-cyclo-hexadiene-1,2-diol + NAD+ (R06782, EC 1.14.12.19). Catalysed by 3-phenylpropionate/trans-cinnamate dioxygenase ferredoxin component: PKB_3013.
* Phenylacetyl-CoA => Phenylacetic acid. Phenylacetyl-CoA + H2O <=> Phenylacetic acid + CoA (R09840, EC 3.1.2.-). Catalysed by acyl-CoA thioesterase: paaI (PKB_2691).
* Phenylpyruvate <=> L-Phenylalanine. L-Phenylalanine + 2-Oxoglutarate <=> Phenylpyruvate + L-Glutamate (R00694, EC 2.6.1.1, 2.6.1.57, 2.6.1.9). Catalysed by aspartate aminotransferase: phhC (PKB_3954); histidinol-phosphate aminotransferase: hisC2 (PKB_3904), hisC1 (PKB_4557); aromatic-amino-acid transaminase: aspc3 (PKB_3892).
* D-Phenylalanine => Phenylpyruvate. D-Phenylalanine + H2O + Quinone <=> Phenylpyruvate + Ammonia + Hydroquinone (R01374, EC 1.4.5.1). Catalysed by D-amino-acid dehydrogenase: dadA1 (PKB_5641).
* Phenylpyruvate => 2-Hydroxyphenylacetate. Phenylpyruvate + Oxygen <=> 2-Hydroxyphenylacetate + CO2 (R01372, EC 1.13.11.27). Catalysed by 4-hydroxyphenylpyruvate dioxygenase: hpd (PKB_4440).
* Phenylacetaldehyde <=> Phenylacetic acid. Phenylacetaldehyde + NAD+ + H2O <=> Phenylacetic acid + NADH + H+ (R02536, EC 1.2.1.39). Catalysed by phenylacetaldehyde dehydrogenase: dhas1 (PKB_2337), dhas3 (PKB_2915), feaB (PKB_2436), PKB_2699.
* 2-Phenylacetamide => Phenylacetic acid. 2-Phenylacetamide + H2O <=> Phenylacetic acid + Ammonia (R02540, EC 3.5.1.4). Catalysed by amidase: PKB_0335, PKB_3031, amiE (PKB_2664), PKB_3324, PKB_5772, PKB_5773.
* L-Phenylalanine => 2-Phenylacetamide. L-Phenylalanine + Oxygen <=> 2-Phenylacetamide + CO2 (R00698, EC 1.11.1.21). Catalysed by catalase-peroxidase: katG (PKB_0648).
* Phenethylamine <=> Phenylacetaldehyde. Phenethylamine + Oxygen + H2O <=> Phenylacetaldehyde + Ammonia + Hydrogen peroxide (R02613, EC 1.4.3.4). Catalysed by monoamine oxidase: PKB_0440.
* L-Phenylalanine => L-Tyrosine. Tetrahydrobiopterin + L-Phenylalanine + Oxygen <=> Dihydrobiopterin + L-Tyrosine + H2O (R01795, EC 1.14.16.1). Catalysed by phenylalanine-4-hydroxylase: phhA (PKB_3952).
